# Solute transport > carrier-mediated transport > VIT family > metal cation transporter (MEB)

Organism: Calamus simplicifolius
Source: MapMan bin assignment (PLAZA 5.0)

Genes assigned to this bin (1):
- CALSI_Maker00006743

Identifier: 24.2.12.2
Parent bin: Solute transport > carrier-mediated transport > VIT family
